Coenzyme metabolism > FMN/FAD biosynthesis > FAD synthetase (RibF)
Galdieria sulphuraria, MapMan bin assignment (Mercator4 X4, Ensembl Plants 39)

Identifier: 7.10.10
Parent bin: Coenzyme metabolism > FMN/FAD biosynthesis

Genes assigned to this bin (1):
- Gasu_45620 (FAD synthetase)
